Organism: Crocosphaera chwakensis CCY0110. Proteins placed by automatic annotation (unreviewed entries).

Sub-pathway: dimethylallyl diphosphate from (2E)-4-hydroxy-3-methylbutenyl diphosphate
Step 1 of 1: 4-hydroxy-3-methylbut-2-enyl diphosphate reductase (EC 1.17.7.4). Genes: ispH (CY0110_08931, A3IW72)
  dimethylallyl diphosphate + 2 oxidized [2Fe-2S]-[ferredoxin] + H2O = (2E)-4-hydroxy-3-methylbut-2-enyl diphosphate + 2 reduced [2Fe-2S]-[ferredoxin] + 2 H(+) [RHEA:24825]
  isopentenyl diphosphate + 2 oxidized [2Fe-2S]-[ferredoxin] + H2O = (2E)-4-hydroxy-3-methylbut-2-enyl diphosphate + 2 reduced [2Fe-2S]-[ferredoxin] + 2 H(+) [RHEA:24488]

Pathway: dimethylallyl diphosphate biosynthesis (isoprenoid biosynthesis) in Crocosphaera chwakensis CCY0110.
